Methylglyoxal degradation in Suttonella indologenes

Class: Secondary metabolite metabolism. Proteins placed by automatic annotation (unreviewed entries).

Sub-pathway: (R)-lactate from methylglyoxal
Step 1 of 2: lactoylglutathione lyase (EC 4.4.1.5). Genes: gloA (NCTC10717_01397, A0A380MXN6)
  (R)-S-lactoylglutathione = methylglyoxal + glutathione [RHEA:19069]
